L-isoleucine biosynthesis IV in Candidatus Gallimonas gallistercoris
Subsystem of SRR22360824_bin.21 (ParkinsonLab/Chicken_microbiome), a genome-scale metabolic model of Candidatus Gallimonas gallistercoris. It holds 15 reactions and 18 genes.

reaction | equation | compartment | EC | gene rule | PMID
L-Leucine:2-oxoglutarate aminotransferase | 2-Oxoglutarate + L-Leucine <-> L-Glutamate + 4MOP | cytosol | 2.6.1.42 | k141_3051_2035_923 | -
L-Valine:2-oxoglutarate aminotransferase | 2-Oxoglutarate + L-Valine <-> L-Glutamate + 3-Methyl-2-oxobutanoate | cytosol | 2.6.1.42 | k141_204485_17714_18532 | -
L-Isoleucine:2-oxoglutarate aminotransferase | 2-Oxoglutarate + L-Isoleucine <-> L-Glutamate + 3MOP | cytosol | 2.6.1.42 | k141_122065_148_1398 | -
2,3-Dihydroxy-3-methylbutanoate hydro-lyase | 2,3-Dihydroxy-isovalerate -> H2O + 3-Methyl-2-oxobutanoate | cytosol | 4.2.1.9 | k141_200896_4608_6248 | -
(R)-2,3-Dihydroxy-3-methylbutanoate hydro-lyase | (2R)-2,3-dihydroxy-3-methylbutanoate -> H2O + 3-Methyl-2-oxobutanoate | cytosol | 4.2.1.9 | k141_203966_5464_3485 | -
pyruvate:pyruvate acetaldehydetransferase (decarboxylating) | 2 Pyruvate + H+ -> CO2 + ALCTT | cytosol | 2.2.1.6, 4.1.3.18 | k141_137153_2526_838 | -
2-Acetolactate pyruvate-lyase (carboxylating) | ALCTT + TPP <-> Pyruvate + 2-Hydroxyethyl-ThPP | cytosol | 2.2.1.6, 4.1.3.18 | k141_204485_34061_35047 | -
pyruvate:thiamin diphosphate acetaldehydetransferase (decarboxylating) | Pyruvate + H+ + TPP -> CO2 + 2-Hydroxyethyl-ThPP | cytosol | 2.2.1.6, 4.1.3.18 | k141_22746_3062_4846 | -
(S)-2-Aceto-2-hydroxybutanoate pyruvate-lyase (carboxylating) | 2-Hydroxyethyl-ThPP + 2-Oxobutyrate <-> TPP + 2-Aceto-2-hydroxybutanoate | cytosol | 2.2.1.6, 4.1.3.18 | k141_53281_6599_7687 | -
(S)-2-Acetolactate pyruvate-lyase (carboxylating) | TPP + (2S)-2-hydroxy-2-methyl-3-oxobutanoate <-> Pyruvate + 2-Hydroxyethyl-ThPP | cytosol | 2.2.1.6, 4.1.3.18 | k141_4209_2548_3504 or k141_57102_8559_7501 | -
pyruvate:2-oxobutanoate acetaldehydetransferase (decarboxylating) | Pyruvate + H+ + 2-Oxobutyrate -> CO2 + 2-Aceto-2-hydroxybutanoate | cytosol | 2.2.1.6, 4.1.3.18 | k141_213539_7156_5741 | -
ketol-acid reductoisomerase (2-Acetolactate) | H+ + NADPH + 2-Aceto-2-hydroxybutanoate <-> NADP + 2,3-Dihydroxy-3-methylvalerate | cytosol | 1.1.1.86, 1.1.1.89 | k141_178841_1202_3 | -
(R)-2,3-Dihydroxy-3-methylpentanoate hydro-lyase | 2,3-Dihydroxy-3-methylvalerate -> H2O + 3MOP | cytosol | 4.2.1.9 | k141_190338_2259_3437 | -
dihydroxy-acid dehydratase (2,3-dihydroxy-3-methylpentanoate) | 2,3-Dihydroxy-3-methylvalerate -> H2O + (R)-2-Oxo-3-methylpentanoate | cytosol | 4.2.1.9 | k141_86936_532_1860 | -
pyruvate:pyruvate acetaldehydetransferase (decarboxylating) | 2 Pyruvate + H+ -> CO2 + (2S)-2-hydroxy-2-methyl-3-oxobutanoate | cytosol | 2.2.1.6, 4.1.3.18 | k141_103908_24003_25292 or k141_22746_36226_38505 or k141_40304_31513_32802 | -